# Cell cycle organisation > mitosis and meiosis > meiotic recombination > meiotic double strand break processing > MRE11-RAD50-NBS1 (MRN) complex > component MRE11

Organism: Magnolia biondii
Source: MapMan bin assignment (PLAZA 5.0)

Genes assigned to this bin (2):
- MBI09_g27609_MAGBIO
- MBI15_g19746_MAGBIO

Identifier: 13.3.5.3.1.1
Parent bin: Cell cycle organisation > mitosis and meiosis > meiotic recombination > meiotic double strand break processing > MRE11-RAD50-NBS1 (MRN) complex
